Gut microbiome atlas model msp_0439: Sulfur metabolism
Organism: unclassified Alistipes (metagenomic species pangenome msp_0439)
4 reactions.
The model file names no subsystems; reactions are grouped by the subsystem or pathway that their identifiers have in BiGG, VMH, KEGG or MetaCyc, so a group may be only a fragment of its pathway.

- H2O + 3-phosphoadenylylsulfate => Phosphate + H+ + APS in the cytosol. 3'-Phospho-5'-adenylyl sulfate 3'(2')-phosphohydrolase (EC 3.1.3.7), no gene assigned.
- H2O + O2 + S => H+ + Sulfite in the cytosol. Sulfur:oxygen oxidoreductase (EC 1.13.11.18), no gene assigned.
- 3 NADPH + 4 H+ + Sulfite => 3 H2O + 3 NADP + H2S in the cytosol. hydrogen-sulfide:NADP+ oxidoreductase (EC 1.8.1.2, 1.8.2.2), no gene assigned.
- Sulfite + Thiocyanate => HCN + H2S2O3 in the cytosol. thiosulfate:cyanide sulfurtranserase (EC 2.8.1.1), no gene assigned.